MapMan bin: RNA biosynthesis > RNA polymerase II-dependent transcription > transcription elongation > ELONGATOR transcription elongation complex > component ELP5
Species: Zea mays
Database: MapMan bin assignment (MapMan store resource 537)
Identifier: 15.3.5.2.5
Parent bin: RNA biosynthesis > RNA polymerase II-dependent transcription > transcription elongation > ELONGATOR transcription elongation complex

Genes assigned to this bin (1):
- LOC100276830 (uncharacterized LOC100276830)
